IMP biosynthesis via de novo pathway in Pseudomonas putida

Class: Purine metabolism. Proteins placed by automatic annotation (unreviewed entries).

Sub-pathway: IMP from 5-formamido-1-(5-phospho-D-ribosyl)imidazole-4-carboxamide
Step 1 of 1: IMP cyclohydrolase (EC 3.5.4.10); phosphoribosylaminoimidazolecarboxamide formyltransferase (EC 2.1.2.3). Genes: purH (KF715C_ch53010, A0A1L7NK95)
  IMP + H2O = 5-formamido-1-(5-phospho-D-ribosyl)imidazole-4-carboxamide [RHEA:18445]
  (6R)-10-formyltetrahydrofolate + 5-amino-1-(5-phospho-beta-D-ribosyl)imidazole-4-carboxamide = 5-formamido-1-(5-phospho-D-ribosyl)imidazole-4-carboxamide + (6S)-5,6,7,8-tetrahydrofolate [RHEA:22192]

Sub-pathway: N(1)-(5-phospho-D-ribosyl)glycinamide from 5-phospho-alpha-D-ribose 1-diphosphate
Step 1 of 2: amidophosphoribosyltransferase (EC 2.4.2.14). Genes: purF (KF715C_ch16580, A0A1L7N9V3)
  5-phospho-beta-D-ribosylamine + L-glutamate + diphosphate = 5-phospho-alpha-D-ribose 1-diphosphate + L-glutamine + H2O [RHEA:14905]
Step 2 of 2: phosphoribosylamine--glycine ligase (EC 6.3.4.13). Genes: purD (KF715C_ch53020, A0A1L7NK96)
  5-phospho-beta-D-ribosylamine + glycine + ATP = N(1)-(5-phospho-beta-D-ribosyl)glycinamide + ADP + phosphate + H(+) [RHEA:17453]

Sub-pathway: N(2)-formyl-N(1)-(5-phospho-D-ribosyl)glycinamide from N(1)-(5-phospho-D-ribosyl)glycinamide (10-formyl THF route)
Step 1 of 1: phosphoribosylglycinamide formyltransferase 1 (EC 2.1.2.2). Genes: purN (KF715C_ch13760, A0A1L7N903)
  N(1)-(5-phospho-beta-D-ribosyl)glycinamide + (6R)-10-formyltetrahydrofolate = N(2)-formyl-N(1)-(5-phospho-beta-D-ribosyl)glycinamide + (6S)-5,6,7,8-tetrahydrofolate + H(+) [RHEA:15053]

Sub-pathway: N(2)-formyl-N(1)-(5-phospho-D-ribosyl)glycinamide from N(1)-(5-phospho-D-ribosyl)glycinamide (formate route)
Step 1 of 1: phosphoribosylglycinamide formyltransferase 2 (EC 6.3.1.21). Genes: purT (KF715C_ch11900, A0A166HVH2)
  N(1)-(5-phospho-beta-D-ribosyl)glycinamide + formate + ATP = N(2)-formyl-N(1)-(5-phospho-beta-D-ribosyl)glycinamide + ADP + phosphate + H(+) [RHEA:24829]

Sub-pathway: 5-amino-1-(5-phospho-D-ribosyl)imidazole from N(2)-formyl-N(1)-(5-phospho-D-ribosyl)glycinamide
Step 1 of 2: phosphoribosylformylglycinamidine synthase (EC 6.3.5.3). Genes: purL (KF715C_ch11630, A0A1L7N8H7)
  N(2)-formyl-N(1)-(5-phospho-beta-D-ribosyl)glycinamide + L-glutamine + ATP + H2O = 2-formamido-N(1)-(5-O-phospho-beta-D-ribosyl)acetamidine + L-glutamate + ADP + phosphate + H(+) [RHEA:17129]
Step 2 of 2: phosphoribosylformylglycinamidine cyclo-ligase (EC 6.3.3.1). Genes: purM (KF715C_ch13770, A0A1L7N914)
  2-formamido-N(1)-(5-O-phospho-beta-D-ribosyl)acetamidine + ATP = 5-amino-1-(5-phospho-beta-D-ribosyl)imidazole + ADP + phosphate + H(+) [RHEA:23032]

Sub-pathway: 5-amino-1-(5-phospho-D-ribosyl)imidazole-4-carboxylate from 5-amino-1-(5-phospho-D-ribosyl)imidazole (N5-CAIR route)
Step 1 of 2: 5-(carboxyamino)imidazole ribonucleotide synthase (EC 6.3.4.18). Genes: purK (KF715C_ch58530, A0A1L7NLS5)
  5-amino-1-(5-phospho-beta-D-ribosyl)imidazole + hydrogencarbonate + ATP = 5-carboxyamino-1-(5-phospho-D-ribosyl)imidazole + ADP + phosphate + 2 H(+) [RHEA:19317]
Step 2 of 2: 5-(carboxyamino)imidazole ribonucleotide mutase (EC 5.4.99.18). Genes: purE (KF715C_ch58540, A0A166LT74)
  5-carboxyamino-1-(5-phospho-D-ribosyl)imidazole + H(+) = 5-amino-1-(5-phospho-D-ribosyl)imidazole-4-carboxylate [RHEA:13193]

Sub-pathway: 5-amino-1-(5-phospho-D-ribosyl)imidazole-4-carboxamide from 5-amino-1-(5-phospho-D-ribosyl)imidazole-4-carboxylate
Step 1 of 2: phosphoribosylaminoimidazolesuccinocarboxamide synthase (EC 6.3.2.6). Genes: purC (KF715C_ch45530, A0A1L7NHY6)
  5-amino-1-(5-phospho-D-ribosyl)imidazole-4-carboxylate + L-aspartate + ATP = (2S)-2-[5-amino-1-(5-phospho-beta-D-ribosyl)imidazole-4-carboxamido]succinate + ADP + phosphate + 2 H(+) [RHEA:22628]
Step 2 of 2: adenylosuccinate lyase (EC 4.3.2.2). Genes: KF715C_ch38880 (A0A1L7NG37)
  N(6)-(1,2-dicarboxyethyl)-AMP = fumarate + AMP [RHEA:16853]
  (2S)-2-[5-amino-1-(5-phospho-beta-D-ribosyl)imidazole-4-carboxamido]succinate = 5-amino-1-(5-phospho-beta-D-ribosyl)imidazole-4-carboxamide + fumarate [RHEA:23920]

Sub-pathway: formate from 10-formyl-5,6,7,8-tetrahydrofolate
Step 1 of 1: formyltetrahydrofolate deformylase (EC 3.5.1.10). Genes: purU (KF715C_ch3510, A0A1L7N638), purU (KF715C_ch32860, A0A1L7NEE9), purU (KF715C_ch35540, A0A1L7NF84), purU (KF715C_ch48230, A0A1L7NIR6)
  (6R)-10-formyltetrahydrofolate + H2O = (6S)-5,6,7,8-tetrahydrofolate + formate + H(+) [RHEA:19833]
